A KEGG organism pathway
Organism: Benincasa hispida (wax gourd) (Eukaryotes > Plants > Eudicots > Cucumber family)
Genes are placed on KEGG's reference pathway by orthology. The organism may not use every step.

[Reaction sequence 1]
1) L-Aspartate => Iminoaspartate. L-Aspartate + Oxygen <=> Iminoaspartate + Hydrogen peroxide (R00481, EC 1.4.3.16). Catalysed by L-aspartate oxidase: AO (120080275).
2) Iminoaspartate => Quinolinate. Quinolinate + 2 H2O + Orthophosphate <=> Iminoaspartate + Glycerone phosphate (R04292, EC 2.5.1.72). Catalysed by quinolinate synthase: 120083090.
3) Quinolinate => Nicotinate D-ribonucleotide. Nicotinate D-ribonucleotide + Diphosphate + CO2 <=> Quinolinate + 5-Phospho-alpha-D-ribose 1-diphosphate (R03348, EC 2.4.2.19). Catalysed by nicotinate-nucleotide pyrophosphorylase (carboxylating): QPT (120081442).
4) Nicotinate D-ribonucleotide <=> Deamino-NAD+. ATP + Nicotinate D-ribonucleotide <=> Diphosphate + Deamino-NAD+ (R03005, EC 2.7.7.1, 2.7.7.18). Catalysed by nicotinamide mononucleotide adenylyltransferase: NMNAT (120089720).
5) Deamino-NAD+ => NAD+. ATP + Deamino-NAD+ + L-Glutamine + H2O <=> AMP + Diphosphate + NAD+ + L-Glutamate (R00257, EC 6.3.5.1). Catalysed by NAD+ synthase (glutamine-hydrolysing): 120067790.

[Further reactions]
Nicotinate D-ribonucleotide <=> Nicotinate. Nicotinate D-ribonucleotide + Diphosphate + ADP + Orthophosphate <=> Nicotinate + 5-Phospho-alpha-D-ribose 1-diphosphate + ATP + H2O + H+ (R01724, EC 6.3.4.21). Catalysed by nicotinate phosphoribosyltransferase: 120088368.
Nicotinate D-ribonucleotide => Nicotinate D-ribonucleoside. Nicotinate D-ribonucleotide + H2O <=> Nicotinate D-ribonucleoside + Orthophosphate (R03346, EC 3.1.3.5, 3.1.3.-). Catalysed by 5'/3'-nucleotidase: 120068808, 120070167; pyrimidine and pyridine-specific 5'-nucleotidase: 120068296.
Nicotinate D-ribonucleoside => Nicotinate. Nicotinate D-ribonucleoside + H2O <=> Nicotinate + D-Ribose (R10046, EC 3.2.2.3). Catalysed by uridine nucleosidase: URH2 (120083507), URH1 (120074592).
Deamino-NAD+ => Nicotinate D-ribonucleotide. Deamino-NAD+ + H2O <=> AMP + Nicotinate D-ribonucleotide (R03004, EC 3.6.1.22, 3.6.1.9). Catalysed by ectonucleotide pyrophosphatase/phosphodiesterase family member 1/3: 120080174; NAD+ diphosphatase: NUDX19 (120079006), 120071035; ADP-ribose/NAD+ diphosphatase: 120073996, 120077718.
NAD+ => Nicotinamide D-ribonucleotide. NAD+ + H2O <=> AMP + Nicotinamide D-ribonucleotide (R00103, EC 3.6.1.22, 3.6.1.9). Catalysed by ectonucleotide pyrophosphatase/phosphodiesterase family member 1/3: 120080174; NAD+ diphosphatase: NUDX19, 120071035; ADP-ribose/NAD+ diphosphatase: 120073996, 120077718.
Nicotinamide D-ribonucleotide <=> NAD+. ATP + Nicotinamide D-ribonucleotide <=> Diphosphate + NAD+ (R00137, EC 2.7.7.1, 2.7.7.18). Catalysed by nicotinamide mononucleotide adenylyltransferase: NMNAT.
NAD+ => NADP+. ATP + NAD+ <=> ADP + NADP+ (R00104, EC 2.7.1.23). Catalysed by NAD+ kinase: NADK3 (120091881), NADK1 (120071287), NADK2 (120075438).
NAD+ => Nicotinamide. NAD+ + Histone N6-acetyl-L-lysine + H2O <=> Nicotinamide + Histone-L-lysine + O-Acetyl-ADP-ribose + H+ (R10633, EC 2.3.1.286). Catalysed by NAD-dependent protein deacetylase/lipoamidase sirtuin 4: SRT2 (120089222); NAD-dependent protein deacetylase sirtuin 6: SRT1 (120087201).
NAD+ => Nicotinamide. NAD+ + Protein N6-acetyl-L-lysine + H2O <=> Nicotinamide + Protein lysine + O-Acetyl-ADP-ribose + H+ (R10634, EC 2.3.1.286). Catalysed by NAD-dependent protein deacetylase/lipoamidase sirtuin 4: SRT2; NAD-dependent protein deacetylase sirtuin 6: SRT1.
Nicotinamide D-ribonucleotide => Nicotinamide-beta-riboside. Nicotinamide D-ribonucleotide + H2O <=> Nicotinamide-beta-riboside + Orthophosphate (R02323, EC 3.1.3.5, 3.1.3.-). Catalysed by 5'/3'-nucleotidase: 120068808, 120070167; pyrimidine and pyridine-specific 5'-nucleotidase: 120068296.
Nicotinamide-beta-riboside => Nicotinamide. Nicotinamide-beta-riboside + H2O <=> Nicotinamide + D-Ribose (R01273, EC 3.2.2.3). Catalysed by uridine nucleosidase: URH2, URH1.

Name of this pathway: Nicotinate and nicotinamide metabolism - Benincasa hispida (wax gourd)
KEGG pathway bhj00760
Class: Metabolism > Metabolism of cofactors and vitamins

[Modules complete in this genome]
NAD biosynthesis, aspartate => quinolinate => NAD (M00115)
